Organism: Actinotignum schaalii FB123-CNA-2. Proteins placed by automatic annotation (unreviewed entries).

Sub-pathway: L-valine from pyruvate
Step 1 of 4: acetolactate synthase (EC 2.2.1.6). Genes: HMPREF9237_00704 (S2VL85), HMPREF9237_00703 (S2WFV2)
  2 pyruvate + H(+) = (2S)-2-acetolactate + CO2 [RHEA:25249]
Step 2 of 4: ketol-acid reductoisomerase (NADP(+)) (EC 1.1.1.86); ketol-acid reductoisomerase [NAD(P)(+)] (EC 1.1.1.383). Genes: ilvC (HMPREF9237_00705, S2VJ61)
  (2R)-2,3-dihydroxy-3-methylbutanoate + NADP(+) = (2S)-2-acetolactate + NADPH + H(+) [RHEA:22068]
  (2R,3R)-2,3-dihydroxy-3-methylpentanoate + NADP(+) = (S)-2-ethyl-2-hydroxy-3-oxobutanoate + NADPH + H(+) [RHEA:13493]
Step 3 of 4: dihydroxy-acid dehydratase (EC 4.2.1.9). Genes: ilvD (HMPREF9237_00701, S2W2J0)
  (2R)-2,3-dihydroxy-3-methylbutanoate = 3-methyl-2-oxobutanoate + H2O [RHEA:24809]
  (2R,3R)-2,3-dihydroxy-3-methylpentanoate = (S)-3-methyl-2-oxopentanoate + H2O [RHEA:27694]
Step 4 of 4: branched-chain-amino-acid transaminase (EC 2.6.1.42). Genes: HMPREF9237_00711 (S2W2J9)
  L-valine + 2-oxoglutarate = 3-methyl-2-oxobutanoate + L-glutamate [RHEA:24813]
  L-leucine + 2-oxoglutarate = 4-methyl-2-oxopentanoate + L-glutamate [RHEA:18321]
  L-isoleucine + 2-oxoglutarate = (S)-3-methyl-2-oxopentanoate + L-glutamate [RHEA:24801]

Pathway: L-valine biosynthesis (amino-acid biosynthesis) in Actinotignum schaalii FB123-CNA-2.
